Organism: Chlorocebus sabaeus
Source: Rat Genome Database Pathway Ontology annotations
Evidence codes: ISO sequence orthology

Genes annotated directly (2):
- GHRL (ghrelin and obestatin prepropeptide): ISO PMID:15788704
- GHSR (growth hormone secretagogue receptor): ISO PMID:15788704

Pathway: ghrelin system pathway
Ghrelin is an appetite-stimulating hormone secreted primarily from the stomach in response to fasting that can downregulate energy expenditure and lead to weight increase.
Identifier: PW:0000539
Parent terms: is a peptide and protein hormone signaling pathway; part of energy homeostasis pathway
